L-asparagine biosynthesis in Cardinalis cardinalis

Class: Amino-acid biosynthesis. Proteins placed by automatic annotation (unreviewed entries).

Sub-pathway: L-asparagine from L-aspartate (L-Gln route)
Step 1 of 1: asparagine synthase (glutamine-hydrolyzing) (EC 6.3.5.4). Genes: Asns (CARCAR_R14084, A0A7K5M7H8)
  L-aspartate + L-glutamine + ATP + H2O = L-asparagine + L-glutamate + AMP + diphosphate + H(+) [RHEA:12228]
